One subsystem of EMBL GEMs Fodinicurvata sediminis DSM 21159, a genome-scale metabolic model of Fodinicurvata sediminis DSM 21159: 16 reactions and 16 genes.
The model file names no subsystems; reactions are grouped by the subsystem or pathway that their identifiers have in BiGG, VMH, KEGG or MetaCyc, so a group may be only a fragment of its pathway.

reaction | equation | compartment | EC | gene rule | PMID
Phosphoribosylpyrophosphate synthetase | ATP + Alpha-D-Ribose 5-phosphate <=> AMP + H+ + 5-Phospho-alpha-D-ribose 1-diphosphate | cytosol | 2.7.6.1 | WP_022729464.1 | -
ATP phosphoribosyltransferase | ATP + 5-Phospho-alpha-D-ribose 1-diphosphate => Diphosphate + 1-(5-Phosphoribosyl)-ATP | cytosol | 2.4.2.17 | WP_022729664.1 | -
Phosphoribosyl-ATP pyrophosphatase | H2O + 1-(5-Phosphoribosyl)-ATP => H+ + Diphosphate + 1-(5-Phosphoribosyl)-AMP | cytosol | 3.6.1.31 | WP_022727639.1 or WP_022727937.1 | -
Phosphoribosyl-AMP cyclohydrolase | H2O + 1-(5-Phosphoribosyl)-AMP => 1-(5-Phosphoribosyl)-5-[(5-phosphoribosylamino)methylideneamino]imidazole-4-carboxamide | cytosol | 3.5.4.19 | WP_022727639.1 or WP_022727937.1 | -
1-(5-phosphoribosyl)-5-[(5-phosphoribosylamino)methylideneamino)imidazole-4-carboxamide isomerase | 1-(5-Phosphoribosyl)-5-[(5-phosphoribosylamino)methylideneamino]imidazole-4-carboxamide <=> 5-[(5-phospho-1-deoxyribulos-1-ylamino)methylideneamino]-1-(5-phosphoribosyl)imidazole-4-carboxamide | cytosol | 5.3.1.16 | WP_022727939.1 | -
Imidazole-glycerol-3-phosphate synthase | L-Glutamine + 5-[(5-phospho-1-deoxyribulos-1-ylamino)methylideneamino]-1-(5-phosphoribosyl)imidazole-4-carboxamide => 5-Amino-1-(5-Phospho-D-ribosyl)imidazole-4-carboxamide + D-erythro-1-(Imidazol-4-yl)glycerol 3-phosphate + L-Glutamate + H+ | cytosol | 4.1.3.- | WP_022727938.1 and WP_022727941.1 | -
Imidazoleglycerol-phosphate dehydratase | D-erythro-1-(Imidazol-4-yl)glycerol 3-phosphate => H2O + 3-(Imidazol-4-yl)-2-oxopropyl phosphate | cytosol | 4.2.1.19 | WP_026989176.1 | -
Histidinol-phosphate transaminase | L-Glutamate + 3-(Imidazol-4-yl)-2-oxopropyl phosphate => 2-Oxoglutarate + L-Histidinol phosphate | cytosol | 2.6.1.9 | WP_022728080.1 | -
Histidinol-phosphatase | H2O + L-Histidinol phosphate => L-Histidinol + Phosphate | cytosol | 3.1.3.15 | WP_022727013.1 or WP_026989176.1 | -
Histidinol dehydrogenase | H2O + L-Histidinol + 2 Nicotinamide adenine dinucleotide => 3 H+ + L-Histidine + 2 Nicotinamide adenine dinucleotide - reduced | cytosol | 1.1.1.23 | WP_022729665.1 | -
Histidase r | L-Histidine => Ammonium + Urocanate | cytosol | 4.3.1.3 | WP_022728838.1 | -
Urocanase | H2O + Urocanate => 4-Imidazolone-5-propanoate | cytosol | 4.2.1.49 | WP_022728840.1 | -
Imidazolonepropionase | H2O + 4-Imidazolone-5-propanoate => H+ + N-Formimidoyl-L-glutamate | cytosol | 3.5.2.7 | WP_022728837.1 | -
Formimidoylglutamase | H+ + H2O + N-Formimidoyl-L-glutamate => L-Glutamate + Formamide | cytosol | 3.5.3.8 | - | -
FORGLUIH | 2 H+ + H2O + N-Formimidoyl-L-glutamate => Ammonia + N-Formyl-L-glutamate | cytosol | 3.5.3.13 | WP_022728836.1 | -
N-Formyl-L-glutamate amidohydrolase | H2O + N-Formyl-L-glutamate => Formate + L-Glutamate + 2 H+ | cytosol | 3.5.1.68 | WP_022728839.1 | -

Subsystem: Histidine metabolism